Organism: Adineta ricciae. Proteins placed by automatic annotation (unreviewed entries).

Other members. Genes: XAT740_LOCUS37405 (A0A813XGW4), XAT740_LOCUS37478 (A0A815QDQ9)

Pathway: polypeptide chain elongation (protein biosynthesis) in Adineta ricciae.
